Fatty acid synthesis in Robiginitalea biformata HTCC2501
Subsystem of EMBL GEMs Robiginitalea biformata HTCC2501, a genome-scale metabolic model of Robiginitalea biformata HTCC2501. It holds 3 reactions and 2 genes.
The model file names no subsystems; reactions are grouped by the subsystem or pathway that their identifiers have in BiGG, VMH, KEGG or MetaCyc, so a group may be only a fragment of its pathway.

- Acetyl-CoA + 23 H+ + 8 Malonyl-CoA + 16 NADPH -> 8 CO2 + 9 CoA + 7 H2O + 16 NADP+ + Octadecanoate (n-C18:0) in the cytosol. B-ketoacyl synthetase (octadecanoate) (EC 2.3.1.41), encoded by WP_015753492.1 and WP_041327432.1.
- Acetyl-CoA + 22 H+ + 8 Malonyl-CoA + 15 NADPH -> 8 CO2 + 9 CoA + 7 H2O + 15 NADP+ + Octadecenoate (n-C18:1) in the cytosol. B-ketoacyl synthetase (n-C18:1), encoded by WP_015753492.1 and WP_041327432.1.
- Acetyl-CoA + 19 H+ + 7 Malonyl-CoA + 13 NADPH -> 7 CO2 + 8 CoA + 6 H2O + Hexadecenoate (n-C16:1) + 13 NADP+ in the cytosol. B-ketoacyl synthetase (n-C16:1), encoded by WP_015753492.1 and WP_041327432.1.